Lipid IV(A) biosynthesis in Meridianimarinicoccus aquatilis

Class: Glycolipid biosynthesis. Proteins placed by automatic annotation (unreviewed entries).

Sub-pathway: lipid IV(A) from (3R)-3-hydroxytetradecanoyl-[acyl-carrier-protein] and UDP-N-acetyl-alpha-D-glucosamine
Step 1 of 6: acyl-[acyl-carrier-protein]--UDP-N-acetylglucosamine O-acyltransferase (EC 2.3.1.129). Genes: lpxA (E2L05_13410, A0A4R6AR23)
  a (3R)-hydroxyacyl-[ACP] + UDP-N-acetyl-alpha-D-glucosamine = a UDP-3-O-[(3R)-3-hydroxyacyl]-N-acetyl-alpha-D-glucosamine + holo-[ACP] [RHEA:67812]
Step 2 of 6: UDP-3-O-acyl-N-acetylglucosamine deacetylase (EC 3.5.1.108). Genes: lpxC (E2L05_13910, A0A4R6AVL8)
  a UDP-3-O-[(3R)-3-hydroxyacyl]-N-acetyl-alpha-D-glucosamine + H2O = a UDP-3-O-[(3R)-3-hydroxyacyl]-alpha-D-glucosamine + acetate [RHEA:67816]
Step 6 of 6: tetraacyldisaccharide 4'-kinase (EC 2.7.1.130). Genes: lpxK (E2L05_06845, A0A4R6AXA8)
  a lipid A disaccharide + ATP = a lipid IVA + ADP + H(+) [RHEA:67840]
